One subsystem of AGORA2 Myroides odoratimimus PR63039, a genome-scale metabolic model of Myroides odoratimimus PR63039, version 2.01: 4 reactions and 14 genes.
Reactions are grouped by the subsystem they have in other AGORA2 strains.

- Nicotinamide adenine dinucleotide + Prephenate -> 3-(4-hydroxyphenyl)pyruvate + Carbon dioxide + Nicotinamide adenine dinucleotide - reduced in the cytoplasm. prephenate dehydrogenase (EC 1.3.1.12), encoded by Myroides_odoratimimus_PR63039__.RAST.CDS.1346.
- 3-(4-hydroxyphenyl)pyruvate + O2 -> Carbon dioxide + homogentisate in the cytoplasm. 4-Hydroxyphenylpyruvate:Oxygen Oxidoreductase (EC 1.13.11.27), encoded by Myroides_odoratimimus_PR63039__.RAST.CDS.1246.
- 2-Oxoglutarate + L-tyrosine <-> 3-(4-hydroxyphenyl)pyruvate + L-glutamate in the cytoplasm. Tyrosine Transaminase (EC 2.6.1.1, 2.6.1.5, 2.6.1.57, 2.6.1.9), encoded by Myroides_odoratimimus_PR63039__.RAST.CDS.3008 or Myroides_odoratimimus_PR63039__.RAST.CDS.3506 or Myroides_odoratimimus_PR63039__.RAST.CDS.3346 or Myroides_odoratimimus_PR63039__.RAST.CDS.3472 or Myroides_odoratimimus_PR63039__.RAST.CDS.2437 or Myroides_odoratimimus_PR63039__.RAST.CDS.2114 or Myroides_odoratimimus_PR63039__.RAST.CDS.2776 or Myroides_odoratimimus_PR63039__.RAST.CDS.2115 or Myroides_odoratimimus_PR63039__.RAST.CDS.1506 or Myroides_odoratimimus_PR63039__.RAST.CDS.3277 or ((Myroides_odoratimimus_PR63039__.RAST.CDS.3264 or Myroides_odoratimimus_PR63039__.RAST.CDS.878) and unknown gene).
- Nicotinamide adenine dinucleotide phosphate + Prephenate -> 3-(4-hydroxyphenyl)pyruvate + Carbon dioxide + Nicotinamide adenine dinucleotide phosphate - reduced in the cytoplasm. PrephenateNADP+ oxidoreductase(decarboxylating) (EC 1.3.1.13), encoded by Myroides_odoratimimus_PR63039__.RAST.CDS.1346.

Subsystem: Tyrosine metabolism